Clusters of the STRING functional association network
Organism: Emergencia timonensis

Mixed, incl. DJ-1/PfpI family, and WYL domain: DW099_18295, DW099_18300, DW099_18305, DW099_18315, DW099_16480, DW099_14470, DW099_14465, GCA_900086585_01711, DW099_13085, DW099_00915, DW099_08815
Mixed, incl. YaeB-like, and Peptidase S33: DW099_18315, DW099_16480, DW099_13085, DW099_00915, DW099_08815
Mixed, incl. Methyltransferase type 11, and Response of Mtb to phagocytosis: DW099_14905, DW099_14900, DW099_14895, DW099_14890, DW099_14885
Mixed, incl. GyrI-like small molecule binding domain, and Suppression of apoptosis: DW099_04755, DW099_04760, DW099_04765, DW099_04770, DW099_04775, DW099_04780, DW099_04785, DW099_04790, DW099_04795, DW099_04800, DW099_04805
Mixed, incl. Protein of unknown function DUF3795, and GNAT domain: DW099_04770, DW099_04775, DW099_04780, DW099_04785, DW099_04790
Mostly uncharacterized, incl. Flavodoxin domain, and FMN-binding: DW099_10810, DW099_10815, DW099_10820, DW099_10825, DW099_12390, DW099_18735, DW099_18740, DW099_18745, DW099_18750, DW099_18755, DW099_14990, DW099_14985, DW099_13540, DW099_13535, DW099_13530, DW099_00695, DW099_02470, DW099_07320, DW099_07325
Mixed, incl. Flavodoxin domain, and FMN-binding: DW099_10810, DW099_10815, DW099_10820, DW099_10825, DW099_14990, DW099_14985, DW099_07320, DW099_07325
Mixed, incl. Beta-lactamase, and GyrI-like small molecule binding domain: DW099_18735, DW099_18740, DW099_18745, DW099_18750, DW099_18755
DNA-binding HTH domain, TetR-type, and Sulfite exporter TauE/SafE: DW099_10875, DW099_10880, DW099_16860, DW099_16475, DW099_14420, DW099_14415, DW099_14360, DW099_13605, DW099_00665, DW099_00910, DW099_01720, DW099_05150, DW099_05155, DW099_05160, DW099_05165, DW099_06835, DW099_07355, DW099_07360
DNA-binding HTH domain, TetR-type, conserved site, and DNA-binding HTH domain, TetR-type: DW099_16860, DW099_16475, DW099_14420, DW099_14415, DW099_14360, DW099_13605, DW099_00665, DW099_00910, DW099_01720, DW099_06835
DNA-binding HTH domain, TetR-type, conserved site, and DNA-binding HTH domain, TetR-type: DW099_16860, DW099_16475, DW099_14420, DW099_14415, DW099_06835
DNA-binding HTH domain, TetR-type, conserved site, and DNA-binding HTH domain, TetR-type: DW099_14360, DW099_13605, DW099_00665, DW099_00910, DW099_01720
Mixed, incl. ABC-2 family transporter protein, and DNA-binding HTH domain, TetR-type: DW099_18130, DW099_16855, DW099_16850, DW099_16620, DW099_14830, DW099_09945, DW099_09940, DW099_09935, DW099_09930, DW099_09925, DW099_09920, DW099_00715, DW099_00720, DW099_00725, DW099_00730, DW099_00920, DW099_00925, DW099_00955, DW099_00960, GCA_900086585_02468, DW099_00965, DW099_00975, DW099_00980, DW099_00985, DW099_00990, DW099_02275, DW099_03095, DW099_03100, DW099_03105, DW099_05200, DW099_05205, DW099_05255, DW099_05600, DW099_05605, GCA_900086585_03582, GCA_900086585_03583, DW099_07375, DW099_07380, DW099_07385, DW099_08820, DW099_08825, DW099_08830, DW099_08835, DW099_08840, DW099_08845, DW099_08850, DW099_08855, DW099_08860, DW099_08865
Mixed, incl. ABC-2 family transporter protein, and ABC transporter-like, conserved site: DW099_18130, DW099_16855, DW099_16850, DW099_16620, DW099_14830, DW099_09945, DW099_09940, DW099_09935, DW099_09930, DW099_09925, DW099_09920, DW099_00920, DW099_00925, DW099_00955, DW099_00960, GCA_900086585_02468, DW099_00965, DW099_00975, DW099_00980, DW099_00985, DW099_00990, DW099_03095, DW099_03100, DW099_03105, DW099_05255, DW099_05600, DW099_05605, GCA_900086585_03582, GCA_900086585_03583, DW099_07375, DW099_07380, DW099_07385, DW099_08820, DW099_08825, DW099_08830, DW099_08835, DW099_08840, DW099_08845, DW099_08850, DW099_08855, DW099_08860, DW099_08865
Mixed, incl. ABC-2 family transporter protein, and NADPH dehydrogenase (quinone) activity: DW099_16855, DW099_16850, DW099_14830, DW099_09945, DW099_09940, DW099_09935, DW099_09930, DW099_09925, DW099_09920, DW099_00920, DW099_00925, DW099_03095, DW099_03100, DW099_03105, DW099_05600, DW099_05605, DW099_07375, DW099_07380, DW099_07385, DW099_08820, DW099_08825, DW099_08830, DW099_08835, DW099_08840, DW099_08845, DW099_08850, DW099_08855, DW099_08860, DW099_08865
Mixed, incl. ABC-2 family transporter protein, and NADPH dehydrogenase (quinone) activity: DW099_16855, DW099_16850, DW099_14830, DW099_00920, DW099_00925, DW099_03095, DW099_03100, DW099_03105, DW099_05600, DW099_05605, DW099_07375, DW099_07380, DW099_07385, DW099_08820, DW099_08825, DW099_08830, DW099_08835, DW099_08840, DW099_08845, DW099_08850, DW099_08855, DW099_08860, DW099_08865
Mixed, incl. ABC-2 family transporter protein, and Domain of unknown function DUF4162: DW099_16855, DW099_16850, DW099_00920, DW099_00925, DW099_03095, DW099_03100, DW099_03105, DW099_05600, DW099_05605, DW099_07375, DW099_07380, DW099_07385
Mixed, incl. ABC-2 family transporter protein, and Domain of unknown function DUF4162: DW099_16855, DW099_16850, DW099_00920, DW099_00925, DW099_03095, DW099_03100, DW099_03105
ABC-2 family transporter protein, and MerR-type HTH domain: DW099_05600, DW099_05605, DW099_07375, DW099_07380, DW099_07385
Mixed, incl. GyrI-like small molecule binding domain, and Domain of unknown function (DUF4162): DW099_08835, DW099_08840, DW099_08845, DW099_08850, DW099_08855, DW099_08860, DW099_08865
Mixed, incl. Band 7 domain, and Protein catabolic process: ftsH, DW099_02700, DW099_02705, DW099_02710, DW099_02715
Mixed, incl. Response to amino acid, and SpoVT / AbrB like domain: DW099_09945, DW099_09940, DW099_09935, DW099_09930, DW099_09925, DW099_09920
Mixed, incl. Efflux transmembrane transporter activity, and DNA synthesis involved in DNA repair: DW099_16620, DW099_00955, DW099_00960, GCA_900086585_02468, DW099_00965, DW099_00975, DW099_00980, DW099_00985, DW099_00990, GCA_900086585_03582, GCA_900086585_03583
Efflux transmembrane transporter activity, and DNA-binding HTH domain, TetR-type: DW099_16620, DW099_00975, DW099_00980, DW099_00985, DW099_00990
Mixed, incl. ABC-2 type transporter, and Transcriptional regulator TetR, C-terminal, Firmicutes type: DW099_00715, DW099_00720, DW099_00725, DW099_00730, DW099_02275
Mixed, incl. Thioesterase domain, and ABC-2 family transporter protein: DW099_14580, DW099_00600, DW099_00605, DW099_00610, DW099_00615, DW099_01160, DW099_01165, DW099_01170, DW099_01175, GCA_900086585_02512, DW099_01180, GCA_900086585_02514, DW099_01185, DW099_07605
Mixed, incl. ABC-2 family transporter protein, and Transcriptional regulator TetR, C-terminal, Firmicutes type: DW099_01160, DW099_01165, DW099_01170, DW099_01175, GCA_900086585_02512
Thioesterase domain, and ABC-2 family transporter protein: DW099_14580, DW099_00600, DW099_00605, DW099_00610, DW099_00615, DW099_07605
Mostly uncharacterized, incl. Tetratricopeptide repeat, and DNA alkylation repair enzyme: DW099_12585, DW099_12590, DW099_12595, DW099_12755, DW099_12760, DW099_12765, DW099_12770, DW099_12775, DW099_12780, DW099_12785, DW099_12790, DW099_12795, GCA_900086585_01936, GCA_900086585_01937, DW099_05215, DW099_05220, DW099_07335, DW099_07340, DW099_07345
Mostly uncharacterized, incl. Tetratricopeptide repeat, and DNA alkylation repair enzyme: DW099_12755, DW099_12760, DW099_12765, DW099_12770, DW099_12775, DW099_12780, DW099_12785, DW099_12790, DW099_12795, DW099_05215, DW099_05220, DW099_07335, DW099_07340, DW099_07345
Mixed, incl. Tetratricopeptide repeat, and ABC-2 family transporter protein: DW099_12755, DW099_12760, DW099_12765, DW099_12770, DW099_12775, DW099_12780
Mixed, incl. Stress response, and Selenocompound metabolism: DW099_10455, trxA, DW099_11195, DW099_12150, DW099_12630, DW099_16685, groS, groL, DW099_14980, DW099_14975, trxA-2, DW099_14030, msrB, DW099_13565, clpP, DW099_00995, hrcA, grpE, dnaK, dnaJ, DW099_02955, clpP-2, clpX, lon, DW099_05630, DW099_05895, DW099_06575, DW099_06580, clpB, DW099_06965, DW099_06970, DW099_07215, mnmA, nifU, nifS, htpG, DW099_08080, DW099_08145, ahpC, DW099_08195, GCA_900086585_03995, DW099_08615, DW099_08620, lon-2, trxB, thiI, DW099_09755
Mixed, incl. DNA alkylation repair enzyme, and Sugar-transfer associated ATP-grasp: DW099_05215, DW099_05220, DW099_07335, DW099_07340, DW099_07345
Mixed, incl. Stress response, and Selenocompound metabolism: DW099_10455, trxA, DW099_16685, groS, groL, DW099_14980, DW099_14975, trxA-2, clpP, DW099_00995, hrcA, grpE, dnaK, dnaJ, clpP-2, clpX, lon, DW099_05630, DW099_05895, clpB, DW099_06965, DW099_06970, mnmA, nifU, nifS, htpG, DW099_08080, DW099_08145, ahpC, lon-2, trxB, thiI, DW099_09755
Mixed, incl. Cro/C1-type HTH DNA-binding domain, and Nucleoside monophosphate catabolic process: DW099_12585, DW099_12590, DW099_12595, GCA_900086585_01936, GCA_900086585_01937
Mixed, incl. Stress response, and Thioredoxin domain: trxA, DW099_16685, groS, groL, trxA-2, clpP, DW099_00995, hrcA, grpE, dnaK, dnaJ, clpP-2, clpX, lon, clpB, DW099_06965, DW099_06970, htpG, DW099_08145, ahpC, lon-2, trxB
Mostly uncharacterized, incl. RNA polymerase sigma-70 like, and Putative zinc-finger: GCA_900086585_00054, GCA_900086585_00055, DW099_19490, DW099_19485, DW099_19480, DW099_11270, DW099_11275, DW099_11280, DW099_11285, DW099_12100, DW099_18355, DW099_18360, DW099_18365, DW099_18370, DW099_18375, DW099_18380, DW099_18385, DW099_12930, DW099_02105, DW099_02350, DW099_04420, DW099_04425, DW099_04430, DW099_19620, DW099_19625, DW099_19630, DW099_19635, DW099_08185, DW099_08190, DW099_08200, GCA_900086585_03984, DW099_09185, GCA_900086585_04193
Mostly uncharacterized, incl. Fluoride transmembrane transport, and Tetracyclin repressor-like, C-terminal domain (WHG): GCA_900086585_00054, GCA_900086585_00055, DW099_11270, DW099_11275, DW099_11280, DW099_11285, DW099_12100, DW099_18355, DW099_18360, DW099_18365, DW099_18370, DW099_18375, DW099_18380, DW099_18385, DW099_12930, DW099_02105, DW099_02350, DW099_08185, DW099_08190, DW099_08200, GCA_900086585_03984, DW099_09185, GCA_900086585_04193
Mostly uncharacterized, incl. Fluoride transmembrane transport, and SnoaL-like domain: DW099_11270, DW099_11275, DW099_11280, DW099_11285, DW099_12100, DW099_12930, DW099_02105, DW099_02350, DW099_08185, DW099_08190, DW099_08200, GCA_900086585_03984
Mixed, incl. SnoaL-like domain, and 5-Nucleotidase/apyrase: DW099_12100, DW099_12930, DW099_02105, DW099_02350, DW099_08185
